Glycerolipid metabolism in Vibrio splendidus
Subsystem of Vibrio_splendidus_S43_bc38_testmultiplegenomes (TheMEMOLab/SalmonMicrobialGenomeAtlas_SMGA), a genome-scale metabolic model of Vibrio splendidus. It holds 3 reactions and 8 genes.
The model file names no subsystems; reactions are grouped by the subsystem or pathway that their identifiers have in BiGG, VMH, KEGG or MetaCyc, so a group may be only a fragment of its pathway.

reaction | equation | compartment | EC | gene rule | PMID
R_rxn00615: ATP glycerol 3 phosphotransferase | ATP + Glycerol -> H+ + ADP + Glycerol 3-phosphate | cytosol | 2.7.1.30 | Vibrio_splendidus_S43_bc38__testmultiplegenomes.RAST.CDS.4505 | -
R_rxn00763: Glycerol NAD plus oxidoreductase | NAD+ + Glycerol <-> H+ + NADH + D-Glyceraldehyde | cytosol | 1.1.1.-, 1.1.1.1, 1.1.1.21 | Vibrio_splendidus_S43_bc38__testmultiplegenomes.RAST.CDS.962 or Vibrio_splendidus_S43_bc38__testmultiplegenomes.RAST.CDS.3721 or Vibrio_splendidus_S43_bc38__testmultiplegenomes.RAST.CDS.4449 | -
R_rxn01286: D Glyceraldehyde NAD plus oxidoreductase | H2O + NAD+ + D-Glyceraldehyde -> 2 H+ + NADH + glyc_R | cytosol | 1.2.1.3 | Vibrio_splendidus_S43_bc38__testmultiplegenomes.RAST.CDS.4402 or Vibrio_splendidus_S43_bc38__testmultiplegenomes.RAST.CDS.4035 or Vibrio_splendidus_S43_bc38__testmultiplegenomes.RAST.CDS.1321 or Vibrio_splendidus_S43_bc38__testmultiplegenomes.RAST.CDS.4068 | -

Genes: Vibrio_splendidus_S43_bc38__testmultiplegenomes.RAST.CDS.4505, Vibrio_splendidus_S43_bc38__testmultiplegenomes.RAST.CDS.962, Vibrio_splendidus_S43_bc38__testmultiplegenomes.RAST.CDS.3721, Vibrio_splendidus_S43_bc38__testmultiplegenomes.RAST.CDS.4449, Vibrio_splendidus_S43_bc38__testmultiplegenomes.RAST.CDS.4402, Vibrio_splendidus_S43_bc38__testmultiplegenomes.RAST.CDS.4035, Vibrio_splendidus_S43_bc38__testmultiplegenomes.RAST.CDS.1321, Vibrio_splendidus_S43_bc38__testmultiplegenomes.RAST.CDS.4068